Organism: Saccharomyces cerevisiae S288C

Components:
SIN3 (Transcriptional regulatory protein SIN3, UniProt P22579)
DEP1 (Transcriptional regulatory protein DEP1, UniProt P31385)
RPD3 (Histone deacetylase RPD3, UniProt P32561)
RXT2 (Transcriptional regulatory protein RXT2, UniProt P38255)
SAP30 (Transcriptional regulatory protein SAP30, UniProt P38429)
DOT6 (Transcriptional regulatory protein DOT6, UniProt P40059)
SDS3 (Transcriptional regulatory protein SDS3, UniProt P40505)
PHO23 (Transcriptional regulatory protein PHO23, UniProt P50947)
UME1 (Transcriptional regulatory protein UME1, UniProt Q03010)
RCO1 (Transcriptional regulatory protein RCO1, UniProt Q04779)
RXT3 (Transcriptional regulatory protein RXT3, UniProt Q07458)
CTI6 (Histone deacetylase complex subunit CTI6, UniProt Q08923)

Evidence: machine learning method evidence used in automatic assertion (ECO:0008004)

Complex: Predicted complex CTI6-DEP1-DOT6-PHO23 and others
Complex Portal accession: CPX-27638